Organism: Curtobacterium flaccumfaciens pv. flaccumfaciens BRIP 70614, genome GCF_017909455.1 (Actinomycetota); 20 of 21 orthologous groups of one pathway present.

- RpsA, Ribosomal protein S1 (COG0539): JG550_RS09870 (WP_071403741.1, 491 aa)
- RpsB, Ribosomal protein S2 (COG0052): JG550_RS10915 (WP_027465874.1, 305 aa)
- RpsC, Ribosomal protein S3 (COG0092): JG550_RS16565 (WP_209129704.1, 267 aa)
- RpsD, Ribosomal protein S4 or related protein (COG0522): JG550_RS10135 (WP_017887166.1, 209 aa)
- RpsE, Ribosomal protein S5 (COG0098): JG550_RS16515 (WP_209050407.1, 282 aa)
- RpsF, Ribosomal protein S6 (COG0360): JG550_RS17880 (WP_027466903.1, 127 aa)
- RpsG, Ribosomal protein S7 (COG0049): JG550_RS16625 (WP_017885539.1, 156 aa)
- RpsH, Ribosomal protein S8 (COG0096): JG550_RS16530 (WP_017885519.1, 132 aa)
- RpsI, Ribosomal protein S9 (COG0103): JG550_RS16425 (WP_027466716.1, 161 aa)
- RpsJ, Ribosomal protein S10 (COG0051): JG550_RS16600 (WP_017885534.1, 102 aa)
- RpsK, Ribosomal protein S11 (COG0100): JG550_RS16465 (WP_017885507.1, 132 aa)
- RpsL, Ribosomal protein S12 (COG0048): JG550_RS16630 (WP_017885540.1, 122 aa)
- RpsM, Ribosomal protein S13 (COG0099): JG550_RS16470 (WP_017885508.1, 124 aa)
- RpsN, Ribosomal protein S14 (COG0199): JG550_RS02055 (WP_017886455.1, 101 aa)
- RpsO, Ribosomal protein S15P/S13E (COG0184): JG550_RS05655 (WP_017885935.1, 89 aa)
- RpsP, Ribosomal protein S16 (COG0228): JG550_RS10995 (WP_027465884.1, 137 aa)
- RpsQ, Ribosomal protein S17 (COG0186): JG550_RS16550 (WP_017885524.1, 94 aa)
- RpsR, Ribosomal protein S18 (COG0238): JG550_RS17870 (WP_017887834.1, 85 aa)
- RpsS, Ribosomal protein S19 (COG0185): JG550_RS16575 (WP_017885529.1, 93 aa)
- RpsT, Ribosomal protein S20 (COG0268): JG550_RS07570 (WP_017886662.1, 86 aa)
Not found in this genome: RpsU (COG0828)

Pathway or system: Ribosome 30S subunit.
